NAD biosynthesis in Desulfofustis limnaeus PPLL

Genome GCF_023169885.1 (Thermodesulfobacteriota); 7 of 9 orthologous groups present.

- NadB, Aspartate oxidase (COG0029; EC 1.4.3.16): DPPLL_RS17230 (WP_284152422.1, 545 aa)
- NadA, Quinolinate synthase (COG0379; EC 2.5.1.72): DPPLL_RS07260 (WP_284154133.1, 352 aa)
- NadC, Nicotinate-nucleotide pyrophosphorylase (COG0157; EC 2.4.2.19): DPPLL_RS01345 (WP_284153034.1, 276 aa)
- PncB, Nicotinate phosphoribosyltransferase (COG1488; EC 6.3.4.21): DPPLL_RS16820 (WP_284152343.1, 509 aa)
- NadD, Nicotinate mononucleotide adenylyltransferase (COG1057; EC 2.7.7.18): DPPLL_RS07445 (WP_284154169.1, 219 aa)
- NadE, NAD+ synthase (COG0171; EC 6.3.1.5): DPPLL_RS05940 (WP_284153894.1, 548 aa), DPPLL_RS09825 (WP_284154615.1, 329 aa)
- PncC, Nicotinamide mononucleotide deamidase (COG1546; EC 3.5.1.42): DPPLL_RS05890 (WP_284153884.1, 416 aa)
Not found in this genome: NadR (COG1056), NadR3 (COG3172)
